A KEGG organism pathway
Organism: Pyrobaculum islandicum (Prokaryotes > Archaea > Thermoproteota > Pyrobaculum)
The steps and any description are KEGG's general ones. This genome's genes are matched to them by orthology.
Only part of this genome's gene assignments is listed here.

Genes
  Pisl_0458: translation initiation factor 6 [K03264]
  Pisl_0752: nucleolar GTP-binding protein [K06943]
  Pisl_0773: protein of unknown function RIO1 [K07178; EC 2.7.11.1]
  Pisl_0689: protein of unknown function RIO1 [K07179; EC 2.7.11.1]
  Pisl_1674: 60S ribosomal export protein NMD3 [K07562]
  Pisl_0432: H/ACA ribonucleoprotein complex subunit 3 [K11130]
  Pisl_0833: U3 small nucleolar ribonucleoprotein protein IMP4 [K14561]
  Pisl_0402: nucleolar protein 56 [K14564]
  Pisl_1803: Suppressor Mra1 [K14568; EC 2.1.1.260]
  Pisl_0838: ribosome maturation protein SDO1 [K14574]
  Pisl_0374: conserved hypothetical protein [K18532; EC 2.7.4.3]

This pathway is Ribosome biogenesis in eukaryotes - Pyrobaculum islandicum.
KEGG pathway pis03008
Class: Genetic Information Processing > Translation
